Organism: Pacificimonas flava. Proteins placed by automatic annotation (unreviewed entries).

Sub-pathway: L-homocysteine from S-adenosyl-L-homocysteine
Step 1 of 1: adenosylhomocysteinase (EC 3.13.2.1). Genes: ahcY (C725_2353, M2SAC7), ahcY (B5C34_07625, A0A219B4R1)
  S-adenosyl-L-homocysteine + H2O = L-homocysteine + adenosine [RHEA:21708]

Pathway: L-homocysteine biosynthesis (amino-acid biosynthesis) in Pacificimonas flava.
